One subsystem of EMBL GEMs Buchnera aphidicola str Ua Uroleucon ambrosiae, a genome-scale metabolic model of Buchnera aphidicola str Ua Uroleucon ambrosiae: 82 reactions and 19 genes.
The model file names no subsystems; reactions are grouped by the subsystem or pathway that their identifiers have in BiGG, VMH, KEGG or MetaCyc, so a group may be only a fragment of its pathway.

- Acetoacetyl-ACP + H+ + Nicotinamide adenine dinucleotide phosphate - reduced <=> (3R)-3-Hydroxyacyl-[acyl-carrier protein] + Nicotinamide adenine dinucleotide phosphate in the cytosol. 3-oxoacyl-[acyl-carrier-protein] reductase (n-C4:0) (EC 1.1.1.100), encoded by WP_014500045.1.
- (3R)-3-Hydroxyacyl-[acyl-carrier protein] => But-2-enoyl-[acyl-carrier protein] + H2O in the cytosol. 3-hydroxyacyl-[acyl-carrier-protein] dehydratase (n-C4:0) (EC 4.2.1.58), encoded by WP_014499946.1.
- But-2-enoyl-[acyl-carrier protein] + H+ + Nicotinamide adenine dinucleotide - reduced => Butyryl-ACP (n-C4:0ACP) + Nicotinamide adenine dinucleotide in the cytosol. Enoyl-[acyl-carrier-protein] reductase (NADH) (n-C4:0) (EC 2.3.1.-), encoded by WP_014499968.1.
- Butyryl-ACP (n-C4:0ACP) + H+ + Malonyl-[acyl-carrier protein] => 3-Oxohexanoyl-[acyl-carrier protein] + Acyl carrier protein + CO2 in the cytosol. 3-oxoacyl-[acyl-carrier-protein] synthase (n-C6:0) (EC 2.3.1.86), encoded by WP_014499817.1.
- 3-Oxohexanoyl-[acyl-carrier protein] + H+ + Nicotinamide adenine dinucleotide phosphate - reduced <=> (R)-3-Hydroxyhexanoyl-[acyl-carrier protein] + Nicotinamide adenine dinucleotide phosphate in the cytosol. 3-oxoacyl-[acyl-carrier-protein] reductase (n-C6:0) (EC 2.3.1.86), encoded by WP_014500045.1.
- (R)-3-Hydroxyhexanoyl-[acyl-carrier protein] => H2O + Trans-Hex-2-enoyl-[acyl-carrier protein] in the cytosol. 3-hydroxyacyl-[acyl-carrier-protein] dehydratase (n-C6:0) (EC 4.2.1.59), encoded by WP_014499946.1.
- H+ + Nicotinamide adenine dinucleotide - reduced + Trans-Hex-2-enoyl-[acyl-carrier protein] => Hexanoyl-ACP (n-C6:0ACP) + Nicotinamide adenine dinucleotide in the cytosol. Enoyl-[acyl-carrier-protein] reductase (NADH) (n-C6:0) (EC 2.3.1.-), encoded by WP_014499968.1.
- H+ + Hexanoyl-ACP (n-C6:0ACP) + Malonyl-[acyl-carrier protein] => 3-Oxooctanoyl-[acyl-carrier protein] + Acyl carrier protein + CO2 in the cytosol. 3-oxoacyl-[acyl-carrier-protein] synthase (n-C8:0) (EC 2.3.1.86), encoded by WP_014499817.1.
- 3-Oxooctanoyl-[acyl-carrier protein] + H+ + Nicotinamide adenine dinucleotide phosphate - reduced <=> (R)-3-Hydroxyoctanoyl-[acyl-carrier protein] + Nicotinamide adenine dinucleotide phosphate in the cytosol. 3-oxoacyl-[acyl-carrier-protein] reductase (n-C8:0) (EC 2.3.1.86), encoded by WP_014500045.1.
- (R)-3-Hydroxyoctanoyl-[acyl-carrier protein] => H2O + Trans-Oct-2-enoyl-[acyl-carrier protein] in the cytosol. 3-hydroxyacyl-[acyl-carrier-protein] dehydratase (n-C8:0) (EC 4.2.1.59), encoded by WP_014499946.1.
- H+ + Nicotinamide adenine dinucleotide - reduced + Trans-Oct-2-enoyl-[acyl-carrier protein] => Nicotinamide adenine dinucleotide + Octanoyl-ACP (n-C8:0ACP) in the cytosol. Enoyl-[acyl-carrier-protein] reductase (NADH) (n-C8:0) (EC 2.3.1.-), encoded by WP_014499968.1.
- H+ + Malonyl-[acyl-carrier protein] + Octanoyl-ACP (n-C8:0ACP) => 3-Oxodecanoyl-[acyl-carrier protein] + Acyl carrier protein + CO2 in the cytosol. 3-oxoacyl-[acyl-carrier-protein] synthase (n-C10:0) (EC 2.3.1.86), encoded by WP_014499817.1.
- 3-Oxodecanoyl-[acyl-carrier protein] + H+ + Nicotinamide adenine dinucleotide phosphate - reduced <=> (R)-3-Hydroxydecanoyl-[acyl-carrier protein] + Nicotinamide adenine dinucleotide phosphate in the cytosol. 3-oxoacyl-[acyl-carrier-protein] reductase (n-C10:0) (EC 2.3.1.86), encoded by WP_014500045.1.
- (R)-3-Hydroxydecanoyl-[acyl-carrier protein] => H2O + Trans-Dec-2-enoyl-[acyl-carrier protein] in the cytosol. 3-hydroxyacyl-[acyl-carrier-protein] dehydratase (n-C10:0) (EC 4.2.1.59), encoded by WP_014499946.1.
- H+ + Nicotinamide adenine dinucleotide - reduced + Trans-Dec-2-enoyl-[acyl-carrier protein] => Decanoyl-ACP (n-C10:0ACP) + Nicotinamide adenine dinucleotide in the cytosol. Enoyl-[acyl-carrier-protein] reductase (NADH) (n-C10:0) (EC 2.3.1.-), encoded by WP_014499968.1.
- Decanoyl-ACP (n-C10:0ACP) + H+ + Malonyl-[acyl-carrier protein] => 3-Oxododecanoyl-[acyl-carrier protein] + Acyl carrier protein + CO2 in the cytosol. 3-oxoacyl-[acyl-carrier-protein] synthase (n-C12:0) (EC 2.3.1.86), encoded by WP_014499817.1.
- 3-Oxododecanoyl-[acyl-carrier protein] + H+ + Nicotinamide adenine dinucleotide phosphate - reduced <=> (R)-3-Hydroxydodecanoyl-[acyl-carrier protein] + Nicotinamide adenine dinucleotide phosphate in the cytosol. 3-oxoacyl-[acyl-carrier-protein] reductase (n-C12:0) (EC 2.3.1.86), encoded by WP_014500045.1.
- (R)-3-Hydroxydodecanoyl-[acyl-carrier protein] => H2O + Trans-Dodec-2-enoyl-[acyl-carrier protein] in the cytosol. 3-hydroxyacyl-[acyl-carrier-protein] dehydratase (n-C12:0) (EC 4.2.1.59), encoded by WP_014499946.1.
- H+ + Nicotinamide adenine dinucleotide - reduced + Trans-Dodec-2-enoyl-[acyl-carrier protein] => Dodecanoyl-ACP (n-C12:0ACP) + Nicotinamide adenine dinucleotide in the cytosol. Enoyl-[acyl-carrier-protein] reductase (NADH) (n-C12:0) (EC 2.3.1.-), encoded by WP_014499968.1.
- Dodecanoyl-ACP (n-C12:0ACP) + H+ + Malonyl-[acyl-carrier protein] => 3-Oxotetradecanoyl-[acyl-carrier protein] + Acyl carrier protein + CO2 in the cytosol. 3-oxoacyl-[acyl-carrier-protein] synthase (n-C14:0) (EC 2.3.1.86), encoded by WP_014499817.1.
- 3-Oxotetradecanoyl-[acyl-carrier protein] + H+ + Nicotinamide adenine dinucleotide phosphate - reduced <=> (R)-3-Hydroxytetradecanoyl-[acyl-carrier protein] + Nicotinamide adenine dinucleotide phosphate in the cytosol. 3-oxoacyl-[acyl-carrier-protein] reductase (n-C14:0) (EC 2.3.1.86), encoded by WP_014500045.1.
- (R)-3-Hydroxytetradecanoyl-[acyl-carrier protein] => H2O + Trans-Tetradec-2-enoyl-[acyl-carrier protein] in the cytosol. 3-hydroxyacyl-[acyl-carrier-protein] dehydratase (n-C14:0) (EC 4.2.1.59), encoded by WP_014499946.1.
- H+ + Nicotinamide adenine dinucleotide - reduced + Trans-Tetradec-2-enoyl-[acyl-carrier protein] => Myristoyl-ACP (n-C14:0ACP) + Nicotinamide adenine dinucleotide in the cytosol. Enoyl-[acyl-carrier-protein] reductase (NADH) (n-C14:0) (EC 2.3.1.-), encoded by WP_014499968.1.
- H+ + Malonyl-[acyl-carrier protein] + Myristoyl-ACP (n-C14:0ACP) => 3-Oxohexadecanoyl-[acyl-carrier protein] + Acyl carrier protein + CO2 in the cytosol. 3-oxoacyl-[acyl-carrier-protein] synthase (n-C16:0) (EC 2.3.1.86), encoded by WP_014499817.1.
- 3-Oxohexadecanoyl-[acyl-carrier protein] + H+ + Nicotinamide adenine dinucleotide phosphate - reduced <=> R-3-hydroxypalmitoyl-[acyl-carrier protein] + Nicotinamide adenine dinucleotide phosphate in the cytosol. 3-oxoacyl-[acyl-carrier-protein] reductase (n-C16:0) (EC 2.3.1.86), encoded by WP_014500045.1.
- R-3-hydroxypalmitoyl-[acyl-carrier protein] => H2O + Trans-Hexadec-2-enoyl-[acyl-carrier protein] in the cytosol. 3-hydroxyacyl-[acyl-carrier-protein] dehydratase (n-C16:0) (EC 4.2.1.59), encoded by WP_014499946.1.
- H+ + Nicotinamide adenine dinucleotide - reduced + Trans-Hexadec-2-enoyl-[acyl-carrier protein] => Nicotinamide adenine dinucleotide + Palmitoyl-ACP (n-C16:0ACP) in the cytosol. Enoyl-[acyl-carrier-protein] reductase (NADH) (n-C16:0) (EC 1.3.1.9), encoded by WP_014499968.1.
- H+ + Malonyl-[acyl-carrier protein] + Palmitoyl-ACP (n-C16:0ACP) => 3-Oxooctadecanoyl-[acyl-carrier protein] + Acyl carrier protein + CO2 in the cytosol. 3-oxoacyl-[acyl-carrier-protein] synthase (n-C18:0) (EC 2.3.1.41), encoded by WP_014499817.1.
- 3-Oxooctadecanoyl-[acyl-carrier protein] + H+ + Nicotinamide adenine dinucleotide phosphate - reduced <=> (R)-3-Hydroxyoctadecanoyl-[acyl-carrier protein] + Nicotinamide adenine dinucleotide phosphate in the cytosol. 3-oxoacyl-[acyl-carrier-protein] reductase (n-C18:0) (EC 1.1.1.100), encoded by WP_014500045.1.
- (R)-3-Hydroxyoctadecanoyl-[acyl-carrier protein] => H2O + Trans-octadec-2-enoyl-[acyl-carrier protein] in the cytosol. 3-hydroxyacyl-[acyl-carrier-protein] dehydratase (n-C18:0) (EC 4.2.1.61), encoded by WP_014499946.1.
- H+ + Nicotinamide adenine dinucleotide - reduced + Trans-octadec-2-enoyl-[acyl-carrier protein] => Nicotinamide adenine dinucleotide + Octadecanoyl-ACP (n-C18:0ACP) in the cytosol. Enoyl-[acyl-carrier-protein] reductase (NADH) (n-C18:0) (EC 1.3.1.9), encoded by WP_014499968.1.
- H+ + Nicotinamide adenine dinucleotide phosphate - reduced + Trans-octadec-2-enoyl-[acyl-carrier protein] => Nicotinamide adenine dinucleotide phosphate + Octadecanoyl-ACP (n-C18:0ACP) in the cytosol. Enoyl-[acyl-carrier-protein] reductase (NADPH) (n-C18:0) (EC 1.3.1.10), encoded by WP_014499968.1.
- H+ + Nicotinamide adenine dinucleotide phosphate - reduced + Trans-Hexadec-2-enoyl-[acyl-carrier protein] => Nicotinamide adenine dinucleotide phosphate + Palmitoyl-ACP (n-C16:0ACP) in the cytosol. Enoyl-[acyl-carrier-protein] reductase (NADPH) (n-C16:0) (EC 1.3.1.10), encoded by WP_014499968.1.
- H+ + Nicotinamide adenine dinucleotide phosphate - reduced + Trans-Tetradec-2-enoyl-[acyl-carrier protein] => Myristoyl-ACP (n-C14:0ACP) + Nicotinamide adenine dinucleotide phosphate in the cytosol. Enoyl-[acyl-carrier-protein] reductase (NADPH) (n-C14:0) (EC 2.3.1.86), encoded by WP_014499968.1.
- H+ + Nicotinamide adenine dinucleotide phosphate - reduced + Trans-Dodec-2-enoyl-[acyl-carrier protein] => Dodecanoyl-ACP (n-C12:0ACP) + Nicotinamide adenine dinucleotide phosphate in the cytosol. Enoyl-[acyl-carrier-protein] reductase (NADPH) (n-C12:0) (EC 2.3.1.86), encoded by WP_014499968.1.
- H+ + Nicotinamide adenine dinucleotide phosphate - reduced + Trans-Dec-2-enoyl-[acyl-carrier protein] => Decanoyl-ACP (n-C10:0ACP) + Nicotinamide adenine dinucleotide phosphate in the cytosol. Enoyl-[acyl-carrier-protein] reductase (NADPH) (n-C10:0) (EC 2.3.1.86), encoded by WP_014499968.1.
- Trans-Dec-2-enoyl-[acyl-carrier protein] <=> Cis-dec-3-enoyl-[acyl-carrier protein] (n-C10:1) in the cytosol. Trans-2-decenoyl-ACP isomerase, no gene assigned.
- Cis-dec-3-enoyl-[acyl-carrier protein] (n-C10:1) + H+ + Malonyl-[acyl-carrier protein] => 3-oxo-cis-dodec-5-enoyl-[acyl-carrier protein] + Acyl carrier protein + CO2 in the cytosol. 3-oxoacyl-[acyl-carrier-protein] synthase (n-C12:1) (EC 2.3.1.41), encoded by WP_014499817.1.
- 3-oxo-cis-dodec-5-enoyl-[acyl-carrier protein] + H+ + Nicotinamide adenine dinucleotide phosphate - reduced => (R)-3-hydroxy-cis-dodec-5-enoyl-[acyl-carrier protein] + Nicotinamide adenine dinucleotide phosphate in the cytosol. 3-oxoacyl-[acyl-carrier-protein] reductase (n-C12:1) (EC 1.1.1.100), encoded by WP_014500045.1.
- (R)-3-hydroxy-cis-dodec-5-enoyl-[acyl-carrier protein] => H2O + Trans-3-cis-5-dodecenoyl-[acyl-carrier protein] in the cytosol. 3-hydroxyacyl-[acyl-carrier-protein] dehydratase (n-C12:1) (EC 4.2.1.61), encoded by WP_014499946.1.
- H+ + Nicotinamide adenine dinucleotide - reduced + Trans-3-cis-5-dodecenoyl-[acyl-carrier protein] => Cis-dodec-5-enoyl-[acyl-carrier protein] (n-C12:1) + Nicotinamide adenine dinucleotide in the cytosol. Enoyl-[acyl-carrier-protein] reductase (NADH) (n-C12:1) (EC 1.3.1.9), encoded by WP_014499968.1.
- Cis-dodec-5-enoyl-[acyl-carrier protein] (n-C12:1) + H+ + Malonyl-[acyl-carrier protein] => 3-oxo-cis-myristol-7-eoyl-[acyl-carrier protein] + Acyl carrier protein + CO2 in the cytosol. 3-oxoacyl-[acyl-carrier-protein] synthase (n-C14:1) (EC 2.3.1.41), encoded by WP_014499817.1.
- 3-oxo-cis-myristol-7-eoyl-[acyl-carrier protein] + H+ + Nicotinamide adenine dinucleotide phosphate - reduced => (R)-3-hydroxy-cis-myristol-7-eoyl-[acyl-carrier protein] + Nicotinamide adenine dinucleotide phosphate in the cytosol. 3-oxoacyl-[acyl-carrier-protein] reductase (n-C14:1) (EC 1.1.1.100), encoded by WP_014500045.1.
- (R)-3-hydroxy-cis-myristol-7-eoyl-[acyl-carrier protein] => H2O + Trans-3-cis-7-myristoleoyl-[acyl-carrier protein] in the cytosol. 3-hydroxyacyl-[acyl-carrier-protein] dehydratase (n-C14:1) (EC 4.2.1.61), encoded by WP_014499946.1.
- H+ + Nicotinamide adenine dinucleotide - reduced + Trans-3-cis-7-myristoleoyl-[acyl-carrier protein] => Nicotinamide adenine dinucleotide + Cis-tetradec-7-enoyl-[acyl-carrier protein] (n-C14:1) in the cytosol. Enoyl-[acyl-carrier-protein] reductase (NADH) (n-C14:1) (EC 1.3.1.9), encoded by WP_014499968.1.
- H+ + Malonyl-[acyl-carrier protein] + Cis-tetradec-7-enoyl-[acyl-carrier protein] (n-C14:1) => 3-oxo-cis-palm-9-eoyl-[acyl-carrier protein] + Acyl carrier protein + CO2 in the cytosol. 3-oxoacyl-[acyl-carrier-protein] synthase (n-C16:1) (EC 2.3.1.41), encoded by WP_014499817.1.
- 3-oxo-cis-palm-9-eoyl-[acyl-carrier protein] + H+ + Nicotinamide adenine dinucleotide phosphate - reduced => (R)-3-hydroxy-cis-palm-9-eoyl-[acyl-carrier protein] + Nicotinamide adenine dinucleotide phosphate in the cytosol. 3-oxoacyl-[acyl-carrier-protein] reductase (n-C16:1) (EC 1.1.1.100), encoded by WP_014500045.1.
- (R)-3-hydroxy-cis-palm-9-eoyl-[acyl-carrier protein] => H2O + Trans-3-cis-9-palmitoleoyl-[acyl-carrier protein] in the cytosol. 3-hydroxyacyl-[acyl-carrier-protein] dehydratase (n-C16:1) (EC 4.2.1.61), encoded by WP_014499946.1.
- H+ + Nicotinamide adenine dinucleotide - reduced + Trans-3-cis-9-palmitoleoyl-[acyl-carrier protein] => Cis-hexadec-9-enoyl-[acyl-carrier protein] (n-C16:1) + Nicotinamide adenine dinucleotide in the cytosol. Enoyl-[acyl-carrier-protein] reductase (NADH) (n-C16:1) (EC 1.3.1.9), encoded by WP_014499968.1.
- H+ + Cis-hexadec-9-enoyl-[acyl-carrier protein] (n-C16:1) + Malonyl-[acyl-carrier protein] => 3-oxo-cis-vacc-11-enoyl-[acyl-carrier protein] + Acyl carrier protein + CO2 in the cytosol. 3-oxoacyl-[acyl-carrier-protein] synthase (n-C18:1) (EC 2.3.1.179), no gene assigned.
- 3-oxo-cis-vacc-11-enoyl-[acyl-carrier protein] + H+ + Nicotinamide adenine dinucleotide phosphate - reduced => (R)-3-hydroxy-cis-vacc-11-enoyl-[acyl-carrier protein] + Nicotinamide adenine dinucleotide phosphate in the cytosol. 3-oxoacyl-[acyl-carrier-protein] reductase (n-C18:1) (EC 1.1.1.100), encoded by WP_014500045.1.
- (R)-3-hydroxy-cis-vacc-11-enoyl-[acyl-carrier protein] => H2O + Trans-3-cis-11-vacceoyl-[acyl-carrier protein] in the cytosol. 3-hydroxyacyl-[acyl-carrier-protein] dehydratase (n-C18:1) (EC 4.2.1.61), encoded by WP_014499946.1.
- H+ + Nicotinamide adenine dinucleotide - reduced + Trans-3-cis-11-vacceoyl-[acyl-carrier protein] => Nicotinamide adenine dinucleotide + Cis-octadec-11-enoyl-[acyl-carrier protein] (n-C18:1) in the cytosol. Enoyl-[acyl-carrier-protein] reductase (NADH) (n-C18:1) (EC 1.3.1.9), encoded by WP_014499968.1.
- H+ + Nicotinamide adenine dinucleotide phosphate - reduced + Trans-3-cis-11-vacceoyl-[acyl-carrier protein] => Nicotinamide adenine dinucleotide phosphate + Cis-octadec-11-enoyl-[acyl-carrier protein] (n-C18:1) in the cytosol. Enoyl-[acyl-carrier-protein] reductase (NADPH) (n-C18:1) (EC 1.3.1.10), encoded by WP_014499968.1.
- H+ + Nicotinamide adenine dinucleotide phosphate - reduced + Trans-3-cis-9-palmitoleoyl-[acyl-carrier protein] => Cis-hexadec-9-enoyl-[acyl-carrier protein] (n-C16:1) + Nicotinamide adenine dinucleotide phosphate in the cytosol. Enoyl-[acyl-carrier-protein] reductase (NADPH) (n-C16:1) (EC 1.3.1.10), encoded by WP_014499968.1.
- H+ + Nicotinamide adenine dinucleotide phosphate - reduced + Trans-3-cis-7-myristoleoyl-[acyl-carrier protein] => Nicotinamide adenine dinucleotide phosphate + Cis-tetradec-7-enoyl-[acyl-carrier protein] (n-C14:1) in the cytosol. Enoyl-[acyl-carrier-protein] reductase (NADPH) (n-C14:1) (EC 1.3.1.10), encoded by WP_014499968.1.
- H+ + Nicotinamide adenine dinucleotide phosphate - reduced + Trans-3-cis-5-dodecenoyl-[acyl-carrier protein] => Cis-dodec-5-enoyl-[acyl-carrier protein] (n-C12:1) + Nicotinamide adenine dinucleotide phosphate in the cytosol. Enoyl-[acyl-carrier-protein] reductase (NADPH) (n-C12:1) (EC 1.3.1.10), encoded by WP_014499968.1.
- H+ + Nicotinamide adenine dinucleotide phosphate - reduced + Trans-Oct-2-enoyl-[acyl-carrier protein] => Nicotinamide adenine dinucleotide phosphate + Octanoyl-ACP (n-C8:0ACP) in the cytosol. Enoyl-[acyl-carrier-protein] reductase (NADPH) (n-C8:0) (EC 2.3.1.86), encoded by WP_014499968.1.
- H+ + Nicotinamide adenine dinucleotide phosphate - reduced + Trans-Hex-2-enoyl-[acyl-carrier protein] => Hexanoyl-ACP (n-C6:0ACP) + Nicotinamide adenine dinucleotide phosphate in the cytosol. Enoyl-[acyl-carrier-protein] reductase (NADPH) (n-C6:0) (EC 2.3.1.86), encoded by WP_014499968.1.
- But-2-enoyl-[acyl-carrier protein] + H+ + Nicotinamide adenine dinucleotide phosphate - reduced => Butyryl-ACP (n-C4:0ACP) + Nicotinamide adenine dinucleotide phosphate in the cytosol. Enoyl-[acyl-carrier-protein] reductase (NADPH) (n-C4:0) (EC 2.3.1.86), encoded by WP_014499968.1.
- 2 D-Alanine + ATP <=> ADP + D-Alanyl-D-alanine + H+ + Phosphate in the cytosol. D-alanine-D-alanine ligase (reversible) (EC 6.3.2.4), encoded by WP_014499924.1.
- D-Alanyl-D-alanine + ATP + UDP-N-acetylmuramoyl-L-alanyl-D-gamma-glutamyl-meso-2,6-diaminopimelate => ADP + H+ + Phosphate + UDP-N-acetylmuramoyl-L-alanyl-D-glutamyl-meso-2,6-diaminopimeloyl-D-alanyl-D-alanine in the cytosol. UDP-N-acetylmuramoyl-L-alanyl-D-glutamyl-meso-2,6-diaminopimeloyl-D-alanyl-D-alanine synthetase (EC 6.3.2.10), no gene assigned.
- Undecaprenyl phosphate + UDP-N-acetylmuramoyl-L-alanyl-D-glutamyl-meso-2,6-diaminopimeloyl-D-alanyl-D-alanine => Undecaprenyl-diphospho-N-acetylmuramoyl-L-alanyl-D-glutamyl-meso-2,6-diaminopimeloyl-D-alanyl-D-alanine + UMP in the cytosol. Phospho-N-acetylmuramoyl-pentapeptide-transferase (meso-2,6-diaminopimelate) (EC 2.7.8.13), encoded by WP_014499929.1.
- UDP-N-acetyl-D-glucosamine + Undecaprenyl-diphospho-N-acetylmuramoyl-L-alanyl-D-glutamyl-meso-2,6-diaminopimeloyl-D-alanyl-D-alanine => H+ + Undecaprenyl-diphospho-N-acetylmuramoyl-(N-acetylglucosamine)-L-ala-D-glu-meso-2,6-diaminopimeloyl-D-ala-D-ala + UDP in the cytosol. UDP-N-acetylglucosamine-N-acetylmuramyl-(pentapeptide)pyrophosphoryl-undecaprenol N-acetylglucosamine transferase (EC 2.4.1.227), encoded by WP_014499926.1.
- ATP [cytosol] + Coenzyme A [cytosol] + H+ [periplasm] + Tetradecenoate (n-C14:1) [periplasm] => AMP [cytosol] + H+ [cytosol] + Diphosphate [cytosol] + Tetradecenoyl-CoA (n-C14:1CoA) [cytosol]. Fatty-acid-CoA ligase (tetradecenoate transport via vectoral Co-A coupling), no gene assigned.
- H2O + Tetradecenoyl-CoA (n-C14:1CoA) => Coenzyme A + H+ + Tetradecenoate (n-C14:1) in the cytosol. Fatty-acid-CoA thioesterase (tetradecenoate), no gene assigned.
- ATP [cytosol] + Coenzyme A [cytosol] + H+ [periplasm] + Hexadecanoate (n-C16:0) [periplasm] => AMP [cytosol] + H+ [cytosol] + Palmitoyl-CoA (n-C16:0CoA) [cytosol] + Diphosphate [cytosol]. Fatty-acid-CoA ligase (hexadecanoate transport via vectoral Co-A coupling), no gene assigned.
- H2O + Palmitoyl-CoA (n-C16:0CoA) => Coenzyme A + H+ + Hexadecanoate (n-C16:0) in the cytosol. Fatty-acid-CoA thioesterase (hexadecanoate) (EC 3.1.2.22), encoded by WP_014499976.1.
- ATP [cytosol] + Coenzyme A [cytosol] + H+ [periplasm] + Hexadecenoate (n-C16:1) [periplasm] => AMP [cytosol] + H+ [cytosol] + Hexadecenoyl-CoA (n-C16:1CoA) [cytosol] + Diphosphate [cytosol]. Fatty-acid-CoA ligase (hexadecenoate transport via vectoral Co-A coupling), no gene assigned.
- H2O + Hexadecenoyl-CoA (n-C16:1CoA) => Coenzyme A + H+ + Hexadecenoate (n-C16:1) in the cytosol. Fatty-acid-CoA thioesterase (hexadecenoate), encoded by WP_014499976.1.
- Acetyl-CoA + D-Glucosamine 1-phosphate => N-Acetyl-D-glucosamine 1-phosphate + Coenzyme A + H+ in the cytosol. Glucosamine-1-phosphate N-acetyltransferase (EC 2.3.1.157), encoded by WP_014499766.1.
- N-Acetyl-D-glucosamine 1-phosphate + H+ + UTP => Diphosphate + UDP-N-acetyl-D-glucosamine in the cytosol. UDP-N-acetylglucosamine diphosphorylase (EC 2.7.7.23), encoded by WP_014499766.1.
- Phosphoenolpyruvate + UDP-N-acetyl-D-glucosamine => Phosphate + UDP-N-acetyl-3-O-(1-carboxyvinyl)-D-glucosamine in the cytosol. UDP-N-acetylglucosamine 1-carboxyvinyltransferase (EC 2.5.1.7), encoded by WP_014500076.1.
- H+ + Nicotinamide adenine dinucleotide phosphate - reduced + UDP-N-acetyl-3-O-(1-carboxyvinyl)-D-glucosamine => Nicotinamide adenine dinucleotide phosphate + UDP-N-acetylmuramate in the cytosol. UDP-N-acetylenolpyruvoylglucosamine reductase (EC 1.3.1.98), encoded by WP_014499779.1.
- L-Alanine + ATP + UDP-N-acetylmuramate => ADP + H+ + Phosphate + UDP-N-acetylmuramoyl-L-alanine in the cytosol. UDP-N-acetylmuramoyl-L-alanine synthetase (EC 6.3.2.8), encoded by WP_014499925.1.
- ATP + D-Glutamate + UDP-N-acetylmuramoyl-L-alanine => ADP + H+ + Phosphate + UDP-N-acetylmuramoyl-L-alanyl-D-glutamate in the cytosol. UDP-N-acetylmuramoyl-L-alanyl-D-glutamate synthetase (EC 6.3.2.9), encoded by WP_014499928.1.
- Meso-2,6-Diaminoheptanedioate + ATP + UDP-N-acetylmuramoyl-L-alanyl-D-glutamate => ADP + H+ + Phosphate + UDP-N-acetylmuramoyl-L-alanyl-D-gamma-glutamyl-meso-2,6-diaminopimelate in the cytosol. UDP-N-acetylmuramoyl-L-alanyl-D-glutamyl-meso-2,6-diaminopimelate synthetase (EC 6.3.2.13), encoded by WP_014499930.1.
- D-Fructose 6-phosphate + L-Glutamine => D-Glucosamine 6-phosphate + L-Glutamate in the cytosol. Glutamine-fructose-6-phosphate transaminase (EC 2.6.1.16), encoded by WP_014499765.1.
- D-Glucosamine 1-phosphate <=> D-Glucosamine 6-phosphate in the cytosol. Phosphoglucosamine mutase (EC 5.4.2.10), encoded by WP_014500071.1.
- D-Glutamate <=> L-Glutamate in the cytosol. Glutamate racemase (EC 5.1.1.3), encoded by WP_014500223.1.
- H2O + 1D-myo-Inositol 1-phosphate => Myo-Inositol + Phosphate in the cytosol. Myo-inositol 1-phosphatase (EC 3.1.3.25), encoded by WP_014499987.1.
- H2O + Undecaprenyl diphosphate => H+ + Phosphate + Undecaprenyl phosphate in the cytosol. Undecaprenyl-diphosphatase, encoded by WP_014499792.1.

Genes: WP_014499946.1, WP_014500045.1, WP_014499817.1, WP_014499924.1, WP_014499968.1, WP_014499976.1, WP_014499766.1, WP_014499765.1, WP_014500223.1, WP_014499987.1, WP_014499929.1, WP_014500071.1, WP_014499930.1, WP_014500076.1, WP_014499926.1, WP_014499928.1, WP_014499925.1, WP_014499779.1, WP_014499792.1

Subsystem: Cell Envelope Biosynthesis